Wybutosine-tRNA(Phe) biosynthesis in Durio zibethinus

Class: tRNA modification. Proteins placed by automatic annotation (unreviewed entries).

Member: tRNA 4-demethylwyosine synthase (AdoMet-dependent) (EC 4.1.3.44). Genes: LOC111315354 (A0A6P6B761)
  N(1)-methylguanosine(37) in tRNA(Phe) + pyruvate + S-adenosyl-L-methionine = 4-demethylwyosine(37) in tRNA(Phe) + 5'-deoxyadenosine + L-methionine + CO2 + H2O [RHEA:36347]
Member: tRNA(Phe) 7-[(3-amino-3-carboxypropyl)-4-demethylwyosine(37)-N(4)]-methyltransferase (EC 2.1.1.282); tRNA(Phe) (4-demethylwyosine(37)-C(7)) aminocarboxypropyltransferase (EC 2.5.1.114). Genes: LOC111280313 (A0A6P5X626)
  4-demethyl-7-[(3S)-3-amino-3-carboxypropyl]wyosine(37) in tRNA(Phe) + S-adenosyl-L-methionine = 7-[(3S)-3-amino-3-carboxypropyl]wyosine(37) in tRNA(Phe) + S-adenosyl-L-homocysteine + H(+) [RHEA:36635]
  4-demethylwyosine(37) in tRNA(Phe) + S-adenosyl-L-methionine = 4-demethyl-7-[(3S)-3-amino-3-carboxypropyl]wyosine(37) in tRNA(Phe) + S-methyl-5'-thioadenosine + H(+) [RHEA:36355]
